One subsystem of Path2Models BMID000000142524, a genome-scale metabolic model of Erwinia pyrifoliae (strain DSM 12163 / CIP 106111 / Ep16/96): 17 reactions and 8 genes.
The model assigns no subsystems; reactions are grouped by the KEGG pathway of their KEGG reaction, so a group may be only a fragment of its pathway. Arrows are two-way because the pipeline did not curate directions.

1. Pyridoxamine-5'-phosphate:oxygen oxidoreductase (deaminating), EC 1.4.3.5
   H2O + pyridoxamine 5'-phosphate(1-) + dioxygen <-> NH4(+) + pyridoxal 5'-phosphate + hydrogen peroxide  (intracellular)
   Genes: EPYR_02026

2. Pyridoxamine:oxygen oxidoreductase (deaminating), EC 1.4.3.5
   H2O + dioxygen + pyridoxaminium(1+) <-> NH4(+) + hydrogen peroxide + pyridoxal  (intracellular)
   Genes: EPYR_02026

3. ATP:pyridoxal 5'-phosphotransferase, EC 2.7.1.35
   H(+) + pyridoxal 5'-phosphate + ADP <-> ATP + pyridoxal  (intracellular)
   Genes: EPYR_02024

4. Pyridoxine:oxygen oxidoreductase (deaminating), EC 1.1.3.12, 1.4.3.5
   dioxygen + pyridoxine <-> hydrogen peroxide + pyridoxal  (intracellular)
   Genes: EPYR_02026

5. Pyridoxine:NADP+ 4-oxidoreductase, EC 1.1.1.65
   H(+) + pyridoxal + NADPH <-> pyridoxine + NADP(+)  (intracellular)
   Genes: EPYR_02026

6. ATP:pyridoxine 5'-phosphotransferase, EC 2.7.1.-, 2.7.1.35
   H(+) + pyridoxine 5'-phosphate(2-) + ADP <-> ATP + pyridoxine  (intracellular)
   Genes: EPYR_02024

7. pyridoxine-5'-phosphate phosphohydrolase, EC 3.1.3.74
   H2O + pyridoxine 5'-phosphate(2-) <-> pyridoxine + phosphate  (intracellular)
   Genes: EPYR_02024

8. pyridoxal-5'-phosphate phosphohydrolase, EC 3.1.3.74
   pyridoxal + phosphate <-> pyridoxal 5'-phosphate + H2O  (intracellular)
   Genes: EPYR_02024

9. Pyridoxine 5-phosphate:oxygen oxidoreductase, EC 1.4.3.5
   dioxygen + pyridoxine 5'-phosphate(2-) <-> pyridoxal 5'-phosphate + hydrogen peroxide  (intracellular)
   Genes: EPYR_02026

10. ATP:pyridoxal 5'-phosphotransferase, EC 2.7.1.35
   H(+) + pyridoxamine 5'-phosphate(1-) + ADP <-> ATP + pyridoxaminium(1+)  (intracellular)
   Genes: EPYR_02024

11. pyridoxamine-5'-phosphate phosphohydrolase, EC 3.1.3.74
   H2O + pyridoxamine 5'-phosphate(1-) <-> pyridoxaminium(1+) + phosphate  (intracellular)
   Genes: EPYR_02024

12. pyridoxine 5'-phosphate synthase, EC 2.6.99.2
   H(+) + 2 H2O + pyridoxine 5'-phosphate(2-) + phosphate <-> 3-ammonio-2-oxopropyl phosphate(1-) + 1-deoxy-D-xylulose 5-phosphate(2-)  (intracellular)
   Genes: EPYR_01067

13. O-Phospho-4-hydroxy-L-threonine phospho-lyase (adding water), EC 4.2.3.1
   H2O + 4-(phosphonooxy)-L-threonine <-> 4-hydroxy-L-threonine + phosphate  (intracellular)
   Genes: EPYR_00728

14. NAD-dependent threonine 4-phosphate dehydrogenase, EC 1.1.1.262
   2 H(+) + NADH(2-) + (2S)-2-amino-3-oxo-4-(phosphonatooxy)butanoate <-> 4-(phosphonooxy)-L-threonine + NAD(+)  (intracellular)
   Genes: EPYR_00755

15. 4-phospho-D-erythronate:NAD+ 2-oxidoreductase, EC 1.1.1.290
   H(+) + NADH(2-) + (R)-3-hydroxy-2-oxo-4-(phosphonatoooxy)butanoate <-> 4-O-phosphonato-D-erythronate(3-) + NAD(+)  (intracellular)
   Genes: EPYR_01301

16. D-erythrose 4-phosphate:NAD+ oxidoreductase, EC 1.2.1.72
   H2O + D-erythrose 4-phosphate(2-) + NAD(+) <-> 2 H(+) + NADH(2-) + 4-O-phosphonato-D-erythronate(3-)  (intracellular)
   Genes: EPYR_03206

17. O-Phospho-4-hydroxy-L-threonine:2-oxoglutarate aminotransferase, EC 2.6.1.52
   2-oxoglutarate + 4-(phosphonooxy)-L-threonine <-> (R)-3-hydroxy-2-oxo-4-(phosphonatoooxy)butanoate + L-glutamate  (intracellular)
   Genes: EPYR_02454

Genes: EPYR_02026, EPYR_02024, EPYR_00728, EPYR_00755, EPYR_02454, EPYR_01301, EPYR_03206, EPYR_01067

Subsystem: Vitamin B6 metabolism